L-arginine biosynthesis in Sulfuritortus calidifontis

Class: Amino-acid biosynthesis. Proteins placed by automatic annotation (unreviewed entries).

Sub-pathway: N(2)-acetyl-L-ornithine from L-glutamate
Step 1 of 4: amino-acid N-acetyltransferase (EC 2.3.1.1). Genes: argA (EDC61_10752, A0A4R3JXI6)
  L-glutamate + acetyl-CoA = N-acetyl-L-glutamate + CoA + H(+) [RHEA:24292]
Step 1 of 4: amino-acid N-acetyltransferase (EC 2.3.1.1); glutamate N-acetyltransferase (EC 2.3.1.35). Genes: argJ (EDC61_12015, A0A4R3JRC4)
  L-glutamate + acetyl-CoA = N-acetyl-L-glutamate + CoA + H(+) [RHEA:24292]
  N(2)-acetyl-L-ornithine + L-glutamate = N-acetyl-L-glutamate + L-ornithine [RHEA:15349]
Step 2 of 4: acetylglutamate kinase (EC 2.7.2.8). Genes: argB (EDC61_10695, A0A4R3JYC5)
  N-acetyl-L-glutamate + ATP = N-acetyl-L-glutamyl 5-phosphate + ADP [RHEA:14629]
Step 3 of 4: N-acetyl-gamma-glutamyl-phosphate reductase (EC 1.2.1.38). Genes: argC (EDC61_11664, A0A4R3JT65)
  N-acetyl-L-glutamate 5-semialdehyde + phosphate + NADP(+) = N-acetyl-L-glutamyl 5-phosphate + NADPH + H(+) [RHEA:21588]
Step 4 of 4: acetylornithine transaminase (EC 2.6.1.11). Genes: argD (EDC61_10140, A0A4R3JYH0)
  N(2)-acetyl-L-ornithine + 2-oxoglutarate = N-acetyl-L-glutamate 5-semialdehyde + L-glutamate [RHEA:18049]

Sub-pathway: carbamoyl phosphate from bicarbonate
Step 1 of 1: carbamoyl-phosphate synthase (glutamine-hydrolyzing) (EC 6.3.5.5). Genes: carA (EDC61_110108, A0A4R3JWD9)
  hydrogencarbonate + L-glutamine + 2 ATP + H2O = carbamoyl phosphate + L-glutamate + 2 ADP + phosphate + 2 H(+) [RHEA:18633]
  L-glutamine + H2O = L-glutamate + NH4(+) [RHEA:15889]
Step 1 of 1: carbamoyl-phosphate synthase (glutamine-hydrolyzing) (EC 6.3.5.5); carbamoyl-phosphate synthase (ammonia) (EC 6.3.4.16). Genes: carB (EDC61_110107, A0A4R3JUF2)
  hydrogencarbonate + L-glutamine + 2 ATP + H2O = carbamoyl phosphate + L-glutamate + 2 ADP + phosphate + 2 H(+) [RHEA:18633]
  hydrogencarbonate + NH4(+) + 2 ATP = carbamoyl phosphate + 2 ADP + phosphate + 2 H(+) [RHEA:18029]

Sub-pathway: L-arginine from L-ornithine and carbamoyl phosphate
Step 1 of 3: ornithine carbamoyltransferase (EC 2.1.3.3). Genes: EDC61_10139 (A0A4V2UR08)
  carbamoyl phosphate + L-ornithine = L-citrulline + phosphate + H(+) [RHEA:19513]
Step 2 of 3: argininosuccinate synthase (EC 6.3.4.5). Genes: argG (EDC61_10136, A0A4R3JYN9)
  L-citrulline + L-aspartate + ATP = 2-(N(omega)-L-arginino)succinate + AMP + diphosphate + H(+) [RHEA:10932]
Step 3 of 3: argininosuccinate lyase (EC 4.3.2.1). Genes: argH (EDC61_102130, A0A4R3JZR0)
  2-(N(omega)-L-arginino)succinate = fumarate + L-arginine [RHEA:24020]
